Secondary bile acid biosynthesis - Campylobacter gracilis
KEGG pathway cgra00121
Organism: Campylobacter gracilis (Prokaryotes > Bacteria > Campylobacterota > Campylobacter)
The steps and any description are KEGG's general ones. This genome's genes are matched to them by orthology.
Class: Metabolism > Lipid metabolism

[Genes]
* CGRAC_1259: short-chain dehydrogenase/reductase [K00076; EC 1.1.1.159]
